Regulon: Solyc02g092050.2 targets
Species: Solanum lycopersicum
Database: PlantRegMap
Method: promoter scan with the factor's binding motif, no further support

Genes with the motif in their promoter (388):
Solyc00g017880.1, Solyc01g017950.1, Solyc00g023050.1, Solyc02g093700.2, WAP, Solyc02g071850.1, Solyc08g065850.1, Solyc06g043280.1, Solyc07g008150.2, Solyc11g013010.1, Solyc05g014490.1, Solyc08g067570.1, ACS1B, ABCI6, Solyc08g048030.1, Solyc07g026750.1, Solyc00g007040.1, Solyc05g018780.1, Solyc10g006810.2, Solyc02g014280.1, Solyc11g039440.1, Solyc12g089220.1, GID1ac, Solyc07g064510.2, Solyc00g123240.1,
Solyc08g043220.1, Solyc10g036770.1, Solyc07g063700.1, Solyc00g041210.1, Solyc02g069840.2, Solyc06g068430.2, Solyc03g044310.1, Solyc03g095460.1, Solyc00g029060.1, Solyc00g007150.2, Solyc05g012740.1, Solyc07g040820.1, Solyc02g072260.2, Solyc09g063030.2, Solyc04g005220.1, Solyc03g098350.1, Solyc07g032740.2, Solyc02g079140.1, Solyc07g062360.1, Solyc01g079220.2, Solyc11g012480.1, Solyc11g019910.1, Solyc04g008240.2, Solyc03g111220.1, Solyc06g060950.1,
Solyc05g046320.1, Solyc03g007880.1, Solyc01g104430.1, Solyc03g096680.1, Solyc07g054600.2, Solyc04g011460.1, Solyc08g041940.1, Solyc06g006010.1, Solyc05g012390.2, Solyc01g014010.1, Solyc09g059390.2, Solyc01g090360.2, Solyc01g011250.1, Solyc09g091360.1, Solyc01g109050.2, Solyc10g085440.1, Solyc01g099750.2, Solyc04g076460.2, Solyc03g095750.1, SYMRK, Solyc02g087650.2, Solyc10g080800.1, Solyc01g112320.2, Solyc11g044520.1, Solyc05g041190.1,
Solyc12g062390.1, Solyc11g020640.1, Solyc11g071260.1, Solyc11g073140.1, Solyc03g117700.1, Solyc00g029070.1, Solyc06g082830.2, Solyc08g067990.1, Solyc04g047790.1, Solyc04g049430.1, Solyc03g095700.1, Solyc02g014660.1, Solyc06g068060.2, Solyc03g013350.1, Solyc00g031720.1, Solyc03g083210.2, Solyc11g069070.1, Solyc03g097250.2, Solyc10g017570.2, SAMT, Solyc06g009010.1, Solyc01g087720.2, Solyc01g015240.1, Solyc06g033770.1, Solyc05g043370.1,
Solyc00g007140.1, Solyc01g056480.2, Solyc06g036200.1, Solyc11g061950.1, Solyc02g061940.2, Solyc07g063330.2, Solyc01g099860.2, Solyc11g068890.1, Solyc01g100700.2, Solyc09g066020.1, Solyc03g044370.2, Solyc06g073200.2, Solyc06g071070.1, Solyc07g041520.2, Solyc10g075080.1, Solyc06g024360.1, Solyc05g053120.1, ARF17, Solyc02g014600.1, Solyc09g019990.1, Solyc12g005830.1, Solyc01g056590.1, Solyc01g060480.1, Solyc11g039700.1, Solyc03g007330.2,
Solyc10g054340.1, Solyc02g083610.2, Solyc00g111780.1, Solyc06g083160.1, Solyc08g079760.2, Solyc08g048160.1, Solyc02g032050.1, Solyc02g082830.1, Solyc01g014170.1, Solyc02g014570.1, Solyc07g054360.1, Solyc02g094810.1, Solyc10g047100.1, Solyc09g090130.2, Solyc02g014590.1, Solyc01g086870.2, Solyc03g097880.1, Solyc08g008510.2, Solyc04g076480.2, Solyc05g049910.1, Solyc08g075630.2, Solyc08g006020.2, Solyc05g044560.1, Solyc05g007720.1, Solyc03g116410.1,
Solyc09g075010.2, Solyc06g053720.1, Solyc08g078700.2, Solyc02g077410.2, Solyc05g024130.1, Solyc02g067390.2, copz1, Solyc06g062490.2, Solyc08g077740.1, Solyc01g096040.2, Solyc06g073580.2, Solyc10g055390.1, Solyc06g010090.1, Solyc12g056090.1, Solyc05g010000.1, Solyc10g038180.1, Solyc11g017260.1, Solyc06g005840.2, Solyc06g009980.1, Solyc02g065460.1, Solyc04g052900.1, Solyc08g074690.2, Solyc09g030400.1, Solyc01g011270.1, Solyc07g039300.1,
Solyc01g080550.1, Solyc01g067440.2, Solyc12g056440.1, Solyc01g009090.2, Solyc03g096400.1, Solyc07g062340.1, Solyc10g081230.1, Solyc12g044480.1, Solyc05g015240.1, Solyc10g076530.1, Solyc01g090330.1, Solyc05g053950.2, Solyc11g005250.1, Solyc07g007130.1, DML2, Solyc10g085290.1, H2B-3, Solyc09g057770.1, Solyc06g050510.2, Solyc12g033110.1, Solyc07g039600.1, Solyc03g046160.1, Solyc12g042760.1, Solyc04g064600.1, Solyc05g047450.1,
Solyc06g036210.1, Solyc12g027600.1, Solyc06g035840.1, Solyc01g104110.2, Solyc11g008280.1, Solyc10g005650.2, Solyc09g009370.2, Solyc02g061660.1, Solyc02g073570.1, Solyc11g013500.1, Solyc00g010550.1, Solyc12g088620.1, Solyc07g008690.2, Solyc06g084620.1, Solyc05g006280.1, Solyc01g005920.2, Solyc07g005780.1, Solyc09g009670.2, Solyc02g068380.2, Solyc06g075500.2, Solyc01g067980.1, Solyc12g087930.1, Solyc06g063020.2, Solyc10g018580.1, Solyc09g042540.1,
Solyc08g007450.1, Solyc08g082840.1, Solyc04g039640.2, Solyc02g032400.1, Solyc07g025300.1, Solyc05g044600.1, Solyc01g094440.1, Solyc01g087960.1, Solyc11g017370.1, Solyc05g050550.2, Solyc03g071770.1, Solyc12g056780.1, Solyc12g019550.1, Solyc03g058940.2, Solyc01g006080.1, Solyc06g009410.1, Solyc05g055720.1, Solyc06g033760.1, Solyc02g060560.1, Solyc06g069870.2, Solyc03g078040.1, Solyc10g039280.1, Solyc11g028270.1, Solyc11g005900.1, Solyc02g082980.1,
Solyc10g079690.1, Solyc01g112310.2, Solyc04g015230.1, Solyc05g041360.1, Solyc02g071840.1, Solyc09g089600.1, Solyc01g017980.1, Solyc03g123470.1, Solyc08g069110.2, Solyc06g019110.1, Solyc01g009230.2, Solyc03g034040.1, Solyc10g038130.1, Solyc07g054730.1, Solyc02g043950.1, Solyc02g084120.1, Solyc12g038530.1, Solyc02g084810.2, Solyc11g007680.1, Solyc03g115290.2, Solyc02g094480.2, Solyc07g055460.2, Solyc02g020950.1, Solyc04g072810.2, Solyc11g069330.1,
Solyc04g007300.2, Solyc03g063750.2, Solyc04g045310.2, Solyc09g007980.1, Solyc04g024850.1, Solyc08g044520.1, Solyc05g049930.1, csn5, Solyc05g054060.2, Solyc01g044240.2, Solyc05g005750.2, Solyc07g052290.1, Solyc08g081340.2, Solyc01g044410.1, Solyc10g049640.1, Solyc04g050820.1, Solyc12g043080.1, SO, Solyc03g118450.1, Solyc12g021320.1, Solyc03g082340.1, Solyc10g012460.1, Solyc07g006460.1, Solyc04g008640.2, Solyc06g033970.1,
Solyc07g006560.2, Solyc01g112270.1, Solyc02g077480.1, Solyc12g019290.1, Solyc06g075180.1, Solyc06g051610.1, Solyc06g033890.1, Solyc05g051700.2, Solyc01g066870.2, Solyc03g117180.2, Solyc02g084130.2, Solyc05g050070.1, Solyc00g024040.1, MBD5, Solyc01g080750.2, Solyc12g019170.1, Solyc03g111170.2, Solyc00g039290.1, Solyc09g011110.1, Solyc01g079540.2, Solyc10g018440.1, Solyc01g011470.1, Solyc01g096650.2, Solyc02g072230.2, AAT,
Solyc00g006530.1, Solyc05g005220.1, Solyc09g038190.1, Solyc07g032400.1, Solyc01g009210.1, Solyc05g056380.2, Solyc10g054110.1, Solyc01g068260.2, Solyc03g120640.2, Solyc04g028590.1, Solyc03g078790.1, Solyc11g017380.1, Solyc08g066320.2, Solyc07g043050.1, Solyc08g016230.1, Solyc04g049030.1, Solyc09g015690.1, Solyc05g050920.2, Solyc09g015230.1, Solyc08g045800.1, Solyc03g044400.1, Solyc12g035750.1, Solyc05g010400.2, Solyc04g008020.2, Solyc12g008470.1,
Solyc01g103400.2, Solyc11g006510.1, Solyc10g081470.1, Solyc10g007170.1, Solyc06g069050.1, ERF7, Solyc01g068620.2, Solyc07g042260.2, Solyc11g013830.1, Solyc01g097580.1, Solyc08g041880.1, Solyc07g025110.1, Solyc01g091030.2, Solyc04g082040.2, Solyc00g009660.1, Solyc01g067700.2, Solyc10g074770.1, Solyc01g006590.1, Solyc07g007410.2, Solyc09g009460.2, Solyc07g052580.1, Solyc05g018860.1, cel5, Solyc04g015460.2, Solyc11g005970.1,
Solyc07g063580.2, Solyc10g047090.1, Solyc05g007170.2, Solyc01g097080.1, Solyc10g080480.1, Solyc02g021010.1, Solyc08g062020.1, Solyc00g179640.1, Solyc06g009760.1, Solyc07g062330.1, Solyc07g055130.2, Solyc08g062140.1, Solyc08g083370.2
